Fatty acid activation in Nitrosomonas halophila Nm1
Subsystem of EMBL GEMs Nitrosomonas halophila Nm1, a genome-scale metabolic model of Nitrosomonas halophila Nm1. It holds 5 reactions and 2 genes.
The model file names no subsystems; reactions are grouped by the subsystem or pathway that their identifiers have in BiGG, VMH, KEGG or MetaCyc, so a group may be only a fragment of its pathway.

reaction | equation | compartment | EC | gene rule | PMID
FACOAL160: Fatty acid  CoA ligase  hexadecanoate | ATP + CoA + Hexadecanoate (n-C16:0) -> AMP + Palmitoyl-CoA (n-C16:0CoA) + Diphosphate | cytosol | 6.2.1.3 | WP_090413184.1 or WP_090415603.1 | -
FACOAL161: Fatty acid  CoA ligase  hexadecenoate | ATP + CoA + Hexadecenoate (n-C16:1) -> AMP + Hexadecenoyl-CoA (n-C16:1CoA) + Diphosphate | cytosol | - | WP_090413184.1 | -
FACOAL180: Fatty acid  CoA ligase  octadecanoate | ATP + CoA + Octadecanoate (n-C18:0) -> AMP + Diphosphate + Stearoyl-CoA (n-C18:0CoA) | cytosol | 6.2.1.3 | WP_090413184.1 | -
FACOAL181: Fatty acid  CoA ligase  octadecenoate | ATP + CoA + Octadecenoate (n-C18:1) -> AMP + Octadecenoyl-CoA (n-C18:1CoA) + Diphosphate | cytosol | - | WP_090413184.1 | -
FACOAL80: Fatty-acid--CoA ligase (octanoate) | ATP + CoA + Octanoate (n-C8:0) -> AMP + Octanoyl-CoA (n-C8:0CoA) + Diphosphate | cytosol | 6.2.1.3 | WP_090413184.1 | -